Organism: Salix purpurea
Source: PlantRegMap
Method: promoter scan with the factor's binding motif, no further support

Genes with the motif in their promoter (778):
SapurV1A.0001s0050, SapurV1A.0001s0560, SapurV1A.0001s1670, SapurV1A.0001s1850, SapurV1A.0001s2490, SapurV1A.0001s2510, SapurV1A.0001s2550, SapurV1A.0001s2830, SapurV1A.0002s0110, SapurV1A.0002s0550, SapurV1A.0002s0780, SapurV1A.0003s0860, SapurV1A.0004s0030, SapurV1A.0004s0490, SapurV1A.0005s1000, SapurV1A.0006s0600, SapurV1A.0007s0130, SapurV1A.0007s0300, SapurV1A.0007s0660, SapurV1A.0007s0690, SapurV1A.0007s0710, SapurV1A.0007s1070, SapurV1A.0007s1170, SapurV1A.0008s0010, SapurV1A.0008s0450,
SapurV1A.0008s0870, SapurV1A.0009s0820, SapurV1A.0009s1010, SapurV1A.0011s0340, SapurV1A.0011s0790, SapurV1A.0012s0970, SapurV1A.0013s0060, SapurV1A.0013s0120, SapurV1A.0013s0130, SapurV1A.0013s0410, SapurV1A.0014s0260, SapurV1A.0014s0830, SapurV1A.0015s0140, SapurV1A.0015s0540, SapurV1A.0015s0550, SapurV1A.0015s0860, SapurV1A.0015s1050, SapurV1A.0017s0140, SapurV1A.0017s0320, SapurV1A.0017s0590, SapurV1A.0017s0710, SapurV1A.0017s0780, SapurV1A.0018s0380, SapurV1A.0019s0420, SapurV1A.0019s0540,
SapurV1A.0019s0550, SapurV1A.0019s0570, SapurV1A.0019s0830, SapurV1A.0020s0720, SapurV1A.0021s0480, SapurV1A.0022s0430, SapurV1A.0024s0150, SapurV1A.0024s0190, SapurV1A.0024s0390, SapurV1A.0025s0580, SapurV1A.0025s0760, SapurV1A.0025s0910, SapurV1A.0026s0090, SapurV1A.0027s0230, SapurV1A.0027s0650, SapurV1A.0028s0770, SapurV1A.0029s0830, SapurV1A.0030s0070, SapurV1A.0030s0360, SapurV1A.0031s0040, SapurV1A.0031s0390, SapurV1A.0031s0420, SapurV1A.0031s0440, SapurV1A.0032s0140, SapurV1A.0032s0680,
SapurV1A.0033s0520, SapurV1A.0033s0710, SapurV1A.0034s0160, SapurV1A.0034s0590, SapurV1A.0035s0010, SapurV1A.0035s0360, SapurV1A.0035s0730, SapurV1A.0035s0910, SapurV1A.0036s0450, SapurV1A.0036s0460, SapurV1A.0036s1010, SapurV1A.0037s0370, SapurV1A.0038s0580, SapurV1A.0040s0320, SapurV1A.0041s0470, SapurV1A.0041s0480, SapurV1A.0043s0330, SapurV1A.0044s0050, SapurV1A.0044s0100, SapurV1A.0044s0220, SapurV1A.0044s0390, SapurV1A.0044s0400, SapurV1A.0045s0030, SapurV1A.0045s0540, SapurV1A.0046s0210,
SapurV1A.0046s0350, SapurV1A.0048s0070, SapurV1A.0050s0730, SapurV1A.0051s0500, SapurV1A.0052s0170, SapurV1A.0052s0350, SapurV1A.0052s0610, SapurV1A.0053s0020, SapurV1A.0053s0120, SapurV1A.0053s0450, SapurV1A.0053s0460, SapurV1A.0053s0470, SapurV1A.0053s0610, SapurV1A.0054s0080, SapurV1A.0054s0600, SapurV1A.0056s0070, SapurV1A.0057s0630, SapurV1A.0058s0140, SapurV1A.0059s0340, SapurV1A.0059s0660, SapurV1A.0060s0460, SapurV1A.0060s0590, SapurV1A.0063s0630, SapurV1A.0064s0060, SapurV1A.0064s0250,
SapurV1A.0064s0470, SapurV1A.0065s0040, SapurV1A.0065s0060, SapurV1A.0065s0080, SapurV1A.0065s0220, SapurV1A.0065s0250, SapurV1A.0066s0310, SapurV1A.0066s0380, SapurV1A.0066s0460, SapurV1A.0066s0480, SapurV1A.0066s0520, SapurV1A.0066s0550, SapurV1A.0066s0560, SapurV1A.0066s0570, SapurV1A.0066s0590, SapurV1A.0066s0600, SapurV1A.0067s0450, SapurV1A.0068s0140, SapurV1A.0068s0240, SapurV1A.0069s0040, SapurV1A.0069s0120, SapurV1A.0070s0220, SapurV1A.0070s0510, SapurV1A.0070s0630, SapurV1A.0071s0040,
SapurV1A.0071s0050, SapurV1A.0071s0520, SapurV1A.0072s0310, SapurV1A.0076s0010, SapurV1A.0077s0440, SapurV1A.0078s0150, SapurV1A.0079s0010, SapurV1A.0081s0350, SapurV1A.0081s0370, SapurV1A.0082s0260, SapurV1A.0082s0480, SapurV1A.0084s0530, SapurV1A.0085s0040, SapurV1A.0085s0490, SapurV1A.0086s0150, SapurV1A.0086s0220, SapurV1A.0086s0540, SapurV1A.0086s0610, SapurV1A.0086s0690, SapurV1A.0088s0420, SapurV1A.0088s0490, SapurV1A.0088s0650, SapurV1A.0088s0670, SapurV1A.0089s0290, SapurV1A.0089s0660,
SapurV1A.0090s0610, SapurV1A.0092s0220, SapurV1A.0092s0250, SapurV1A.0092s0600, SapurV1A.0092s0670, SapurV1A.0092s0680, SapurV1A.0093s0030, SapurV1A.0095s0190, SapurV1A.0095s0200, SapurV1A.0095s0210, SapurV1A.0095s0730, SapurV1A.0096s0230, SapurV1A.0098s0160, SapurV1A.0098s0400, SapurV1A.0100s0130, SapurV1A.0100s0270, SapurV1A.0101s0130, SapurV1A.0104s0390, SapurV1A.0106s0050, SapurV1A.0106s0300, SapurV1A.0107s0010, SapurV1A.0107s0240, SapurV1A.0111s0300, SapurV1A.0113s0090, SapurV1A.0113s0410,
SapurV1A.0118s0490, SapurV1A.0119s0180, SapurV1A.0120s0290, SapurV1A.0122s0010, SapurV1A.0124s0070, SapurV1A.0124s0220, SapurV1A.0124s0280, SapurV1A.0124s0290, SapurV1A.0125s0430, SapurV1A.0126s0240, SapurV1A.0129s0360, SapurV1A.0134s0340, SapurV1A.0136s0170, SapurV1A.0140s0190, SapurV1A.0140s0440, SapurV1A.0140s0460, SapurV1A.0142s0090, SapurV1A.0144s0320, SapurV1A.0145s0300, SapurV1A.0146s0220, SapurV1A.0148s0150, SapurV1A.0149s0520, SapurV1A.0152s0210, SapurV1A.0153s0450, SapurV1A.0158s0070,
SapurV1A.0159s0210, SapurV1A.0167s0060, SapurV1A.0167s0260, SapurV1A.0167s0420, SapurV1A.0168s0310, SapurV1A.0172s0160, SapurV1A.0175s0230, SapurV1A.0176s0260, SapurV1A.0177s0390, SapurV1A.0178s0080, SapurV1A.0180s0500, SapurV1A.0184s0040, SapurV1A.0186s0100, SapurV1A.0186s0190, SapurV1A.0186s0230, SapurV1A.0189s0100, SapurV1A.0189s0140, SapurV1A.0191s0130, SapurV1A.0192s0150, SapurV1A.0192s0160, SapurV1A.0196s0070, SapurV1A.0196s0280, SapurV1A.0197s0300, SapurV1A.0198s0100, SapurV1A.0199s0220,
SapurV1A.0200s0020, SapurV1A.0200s0210, SapurV1A.0202s0080, SapurV1A.0205s0340, SapurV1A.0207s0100, SapurV1A.0209s0230, SapurV1A.0209s0310, SapurV1A.0214s0110, SapurV1A.0214s0120, SapurV1A.0214s0240, SapurV1A.0214s0330, SapurV1A.0214s0370, SapurV1A.0215s0290, SapurV1A.0216s0210, SapurV1A.0217s0070, SapurV1A.0219s0140, SapurV1A.0221s0230, SapurV1A.0223s0370, SapurV1A.0224s0180, SapurV1A.0225s0300, SapurV1A.0226s0360, SapurV1A.0229s0100, SapurV1A.0229s0290, SapurV1A.0231s0140, SapurV1A.0231s0280,
SapurV1A.0231s0340, SapurV1A.0231s0390, SapurV1A.0233s0200, SapurV1A.0237s0340, SapurV1A.0238s0090, SapurV1A.0241s0250, SapurV1A.0243s0160, SapurV1A.0243s0400, SapurV1A.0247s0080, SapurV1A.0247s0160, SapurV1A.0250s0030, SapurV1A.0252s0430, SapurV1A.0254s0030, SapurV1A.0256s0050, SapurV1A.0261s0120, SapurV1A.0262s0140, SapurV1A.0264s0420, SapurV1A.0266s0360, SapurV1A.0266s0530, SapurV1A.0267s0290, SapurV1A.0268s0230, SapurV1A.0268s0360, SapurV1A.0271s0010, SapurV1A.0271s0130, SapurV1A.0271s0140,
SapurV1A.0273s0220, SapurV1A.0274s0230, SapurV1A.0276s0270, SapurV1A.0278s0170, SapurV1A.0280s0180, SapurV1A.0282s0280, SapurV1A.0283s0250, SapurV1A.0284s0040, SapurV1A.0285s0290, SapurV1A.0287s0080, SapurV1A.0288s0160, SapurV1A.0296s0120, SapurV1A.0296s0170, SapurV1A.0296s0230, SapurV1A.0299s0070, SapurV1A.0304s0270, SapurV1A.0307s0080, SapurV1A.0308s0210, SapurV1A.0308s0240, SapurV1A.0309s0190, SapurV1A.0313s0190, SapurV1A.0314s0250, SapurV1A.0314s0270, SapurV1A.0315s0030, SapurV1A.0315s0110,
SapurV1A.0315s0160, SapurV1A.0326s0330, SapurV1A.0330s0200, SapurV1A.0330s0230, SapurV1A.0330s0240, SapurV1A.0330s0260, SapurV1A.0330s0270, SapurV1A.0333s0170, SapurV1A.0338s0080, SapurV1A.0339s0070, SapurV1A.0340s0220, SapurV1A.0344s0120, SapurV1A.0344s0330, SapurV1A.0345s0100, SapurV1A.0350s0060, SapurV1A.0350s0110, SapurV1A.0351s0200, SapurV1A.0353s0060, SapurV1A.0357s0010, SapurV1A.0359s0330, SapurV1A.0359s0360, SapurV1A.0361s0060, SapurV1A.0367s0360, SapurV1A.0369s0300, SapurV1A.0372s0240,
SapurV1A.0376s0190, SapurV1A.0379s0070, SapurV1A.0380s0050, SapurV1A.0383s0120, SapurV1A.0383s0130, SapurV1A.0384s0190, SapurV1A.0385s0030, SapurV1A.0387s0190, SapurV1A.0390s0210, SapurV1A.0390s0270, SapurV1A.0391s0090, SapurV1A.0391s0280, SapurV1A.0393s0170, SapurV1A.0395s0220, SapurV1A.0399s0160, SapurV1A.0403s0060, SapurV1A.0405s0170, SapurV1A.0406s0180, SapurV1A.0407s0060, SapurV1A.0410s0210, SapurV1A.0411s0300, SapurV1A.0418s0200, SapurV1A.0419s0090, SapurV1A.0420s0050, SapurV1A.0420s0120,
SapurV1A.0420s0190, SapurV1A.0420s0320, SapurV1A.0422s0020, SapurV1A.0423s0190, SapurV1A.0423s0230, SapurV1A.0429s0180, SapurV1A.0429s0250, SapurV1A.0433s0110, SapurV1A.0433s0250, SapurV1A.0434s0010, SapurV1A.0435s0070, SapurV1A.0445s0210, SapurV1A.0448s0030, SapurV1A.0449s0060, SapurV1A.0452s0090, SapurV1A.0452s0220, SapurV1A.0453s0110, SapurV1A.0453s0280, SapurV1A.0456s0190, SapurV1A.0457s0010, SapurV1A.0457s0050, SapurV1A.0459s0230, SapurV1A.0460s0040, SapurV1A.0460s0190, SapurV1A.0462s0130,
SapurV1A.0464s0250, SapurV1A.0465s0140, SapurV1A.0465s0210, SapurV1A.0465s0230, SapurV1A.0465s0240, SapurV1A.0470s0200, SapurV1A.0474s0130, SapurV1A.0475s0020, SapurV1A.0476s0220, SapurV1A.0476s0250, SapurV1A.0478s0210, SapurV1A.0481s0050, SapurV1A.0483s0010, SapurV1A.0485s0020, SapurV1A.0489s0030, SapurV1A.0489s0170, SapurV1A.0494s0140, SapurV1A.0498s0270, SapurV1A.0501s0140, SapurV1A.0503s0030, SapurV1A.0504s0090, SapurV1A.0506s0070, SapurV1A.0511s0150, SapurV1A.0512s0050, SapurV1A.0513s0010,
SapurV1A.0515s0050, SapurV1A.0517s0080, SapurV1A.0517s0150, SapurV1A.0519s0020, SapurV1A.0519s0030, SapurV1A.0519s0070, SapurV1A.0524s0200, SapurV1A.0525s0130, SapurV1A.0527s0140, SapurV1A.0527s0250, SapurV1A.0534s0040, SapurV1A.0538s0090, SapurV1A.0541s0010, SapurV1A.0541s0040, SapurV1A.0542s0080, SapurV1A.0542s0190, SapurV1A.0543s0130, SapurV1A.0543s0160, SapurV1A.0549s0160, SapurV1A.0549s0170, SapurV1A.0553s0030, SapurV1A.0554s0030, SapurV1A.0555s0170, SapurV1A.0557s0030, SapurV1A.0559s0300,
SapurV1A.0561s0030, SapurV1A.0561s0130, SapurV1A.0575s0030, SapurV1A.0575s0080, SapurV1A.0578s0090, SapurV1A.0579s0150, SapurV1A.0582s0100, SapurV1A.0583s0050, SapurV1A.0585s0040, SapurV1A.0587s0190, SapurV1A.0588s0050, SapurV1A.0588s0110, SapurV1A.0593s0090, SapurV1A.0593s0160, SapurV1A.0593s0210, SapurV1A.0594s0170, SapurV1A.0595s0060, SapurV1A.0599s0100, SapurV1A.0603s0020, SapurV1A.0609s0150, SapurV1A.0609s0170, SapurV1A.0610s0120, SapurV1A.0611s0120, SapurV1A.0626s0220, SapurV1A.0627s0060,
SapurV1A.0630s0140, SapurV1A.0633s0010, SapurV1A.0635s0120, SapurV1A.0636s0060, SapurV1A.0645s0020, SapurV1A.0645s0030, SapurV1A.0649s0040, SapurV1A.0655s0050, SapurV1A.0655s0060, SapurV1A.0656s0130, SapurV1A.0670s0020, SapurV1A.0671s0030, SapurV1A.0677s0030, SapurV1A.0677s0050, SapurV1A.0678s0050, SapurV1A.0678s0100, SapurV1A.0678s0110, SapurV1A.0678s0160, SapurV1A.0679s0140, SapurV1A.0685s0140, SapurV1A.0686s0020, SapurV1A.0686s0110, SapurV1A.0694s0010, SapurV1A.0699s0150, SapurV1A.0701s0040,
SapurV1A.0707s0140, SapurV1A.0709s0140, SapurV1A.0710s0040, SapurV1A.0725s0100, SapurV1A.0725s0110, SapurV1A.0726s0100, SapurV1A.0729s0080, SapurV1A.0729s0210, SapurV1A.0730s0060, SapurV1A.0730s0130, SapurV1A.0742s0110, SapurV1A.0747s0060, SapurV1A.0751s0160, SapurV1A.0752s0070, SapurV1A.0757s0010, SapurV1A.0760s0160, SapurV1A.0761s0050, SapurV1A.0762s0080, SapurV1A.0764s0030, SapurV1A.0770s0090, SapurV1A.0771s0040, SapurV1A.0772s0080, SapurV1A.0774s0070, SapurV1A.0774s0090, SapurV1A.0777s0110,
SapurV1A.0781s0030, SapurV1A.0788s0210, SapurV1A.0791s0090, SapurV1A.0794s0160, SapurV1A.0797s0120, SapurV1A.0798s0210, SapurV1A.0801s0030, SapurV1A.0804s0060, SapurV1A.0810s0090, SapurV1A.0811s0120, SapurV1A.0814s0140, SapurV1A.0818s0080, SapurV1A.0821s0040, SapurV1A.0829s0120, SapurV1A.0832s0140, SapurV1A.0833s0060, SapurV1A.0833s0080, SapurV1A.0834s0190, SapurV1A.0835s0160, SapurV1A.0845s0210, SapurV1A.0846s0150, SapurV1A.0847s0030, SapurV1A.0851s0110, SapurV1A.0855s0070, SapurV1A.0862s0250,
SapurV1A.0871s0040, SapurV1A.0876s0030, SapurV1A.0878s0140, SapurV1A.0878s0200, SapurV1A.0881s0060, SapurV1A.0881s0090, SapurV1A.0882s0070, SapurV1A.0890s0070, SapurV1A.0894s0010, SapurV1A.0900s0080, SapurV1A.0912s0030, SapurV1A.0913s0010, SapurV1A.0913s0040, SapurV1A.0919s0030, SapurV1A.0921s0050, SapurV1A.0923s0060, SapurV1A.0941s0020, SapurV1A.0943s0030, SapurV1A.0943s0050, SapurV1A.0943s0080, SapurV1A.0952s0080, SapurV1A.0958s0100, SapurV1A.0961s0060, SapurV1A.0962s0060, SapurV1A.0962s0070,
SapurV1A.0963s0060, SapurV1A.0971s0040, SapurV1A.0975s0070, SapurV1A.0976s0100, SapurV1A.0983s0040, SapurV1A.0983s0050, SapurV1A.0987s0080, SapurV1A.0988s0010, SapurV1A.0997s0060, SapurV1A.1003s0030, SapurV1A.1003s0080, SapurV1A.1009s0030, SapurV1A.1013s0010, SapurV1A.1013s0040, SapurV1A.1022s0170, SapurV1A.1023s0110, SapurV1A.1037s0070, SapurV1A.1041s0030, SapurV1A.1049s0030, SapurV1A.1054s0010, SapurV1A.1055s0150, SapurV1A.1065s0090, SapurV1A.1078s0040, SapurV1A.1079s0070, SapurV1A.1082s0020,
SapurV1A.1082s0070, SapurV1A.1083s0170, SapurV1A.1085s0020, SapurV1A.1086s0090, SapurV1A.1099s0030, SapurV1A.1113s0010, SapurV1A.1116s0110, SapurV1A.1121s0040, SapurV1A.1121s0050, SapurV1A.1122s0020, SapurV1A.1135s0040, SapurV1A.1140s0060, SapurV1A.1141s0030, SapurV1A.1142s0020, SapurV1A.1144s0090, SapurV1A.1156s0020, SapurV1A.1157s0020, SapurV1A.1176s0140, SapurV1A.1176s0160, SapurV1A.1179s0020, SapurV1A.1180s0020, SapurV1A.1192s0020, SapurV1A.1195s0110, SapurV1A.1214s0010, SapurV1A.1225s0060,
SapurV1A.1226s0070, SapurV1A.1230s0030, SapurV1A.1232s0090, SapurV1A.1241s0020, SapurV1A.1243s0090, SapurV1A.1245s0040, SapurV1A.1257s0010, SapurV1A.1258s0020, SapurV1A.1271s0060, SapurV1A.1284s0040, SapurV1A.1288s0010, SapurV1A.1291s0040, SapurV1A.1301s0020, SapurV1A.1309s0050, SapurV1A.1319s0020, SapurV1A.1325s0020, SapurV1A.1330s0030, SapurV1A.1351s0050, SapurV1A.1353s0030, SapurV1A.1355s0040, SapurV1A.1355s0130, SapurV1A.1370s0020, SapurV1A.1378s0010, SapurV1A.1380s0010, SapurV1A.1384s0010,
SapurV1A.1387s0020, SapurV1A.1406s0070, SapurV1A.1408s0050, SapurV1A.1408s0060, SapurV1A.1408s0100, SapurV1A.1414s0070, SapurV1A.1415s0030, SapurV1A.1418s0070, SapurV1A.1426s0040, SapurV1A.1427s0030, SapurV1A.1436s0020, SapurV1A.1439s0010, SapurV1A.1457s0020, SapurV1A.1469s0060, SapurV1A.1470s0090, SapurV1A.1475s0010, SapurV1A.1475s0030, SapurV1A.1482s0040, SapurV1A.1508s0010, SapurV1A.1548s0010, SapurV1A.1551s0050, SapurV1A.1553s0010, SapurV1A.1568s0080, SapurV1A.1568s0090, SapurV1A.1578s0030,
SapurV1A.1603s0010, SapurV1A.1603s0050, SapurV1A.1605s0010, SapurV1A.1612s0060, SapurV1A.1614s0050, SapurV1A.1636s0040, SapurV1A.1653s0030, SapurV1A.1655s0010, SapurV1A.1682s0030, SapurV1A.1685s0050, SapurV1A.1701s0080, SapurV1A.1711s0010, SapurV1A.1724s0020, SapurV1A.1730s0030, SapurV1A.1737s0020, SapurV1A.1740s0010, SapurV1A.1741s0040, SapurV1A.1774s0010, SapurV1A.1781s0020, SapurV1A.1790s0010, SapurV1A.1809s0010, SapurV1A.1810s0040, SapurV1A.1838s0030, SapurV1A.1847s0040, SapurV1A.1847s0060,
SapurV1A.1859s0010, SapurV1A.1859s0020, SapurV1A.1870s0070, SapurV1A.1875s0020, SapurV1A.1910s0030, SapurV1A.1923s0020, SapurV1A.1944s0020, SapurV1A.1955s0040, SapurV1A.2033s0060, SapurV1A.2071s0010, SapurV1A.2101s0040, SapurV1A.2123s0020, SapurV1A.2140s0010, SapurV1A.2146s0040, SapurV1A.2168s0010, SapurV1A.2173s0020, SapurV1A.2222s0010, SapurV1A.2229s0020, SapurV1A.2247s0040, SapurV1A.2284s0010, SapurV1A.2285s0020, SapurV1A.2355s0020, SapurV1A.2362s0010, SapurV1A.2399s0010, SapurV1A.2399s0020,
SapurV1A.2401s0010, SapurV1A.2444s0030, SapurV1A.2458s0010, SapurV1A.2479s0010, SapurV1A.2490s0010, SapurV1A.2490s0020, SapurV1A.2495s0020, SapurV1A.2495s0030, SapurV1A.2549s0030, SapurV1A.2550s0010, SapurV1A.2569s0020, SapurV1A.2738s0010, SapurV1A.2834s0010, SapurV1A.2883s0010, SapurV1A.2889s0010, SapurV1A.2904s0010, SapurV1A.2935s0030, SapurV1A.2952s0030, SapurV1A.3068s0020, SapurV1A.3069s0020, SapurV1A.3127s0020, SapurV1A.3202s0010, SapurV1A.3209s0020, SapurV1A.3218s0010, SapurV1A.3240s0010,
SapurV1A.3272s0010, SapurV1A.3329s0010, SapurV1A.3386s0010, SapurV1A.3390s0010, SapurV1A.3454s0020, SapurV1A.3542s0020, SapurV1A.3769s0010, SapurV1A.3773s0010, SapurV1A.3948s0010, SapurV1A.3957s0020, SapurV1A.3958s0020, SapurV1A.4001s0010, SapurV1A.4051s0010, SapurV1A.4093s0020, SapurV1A.4143s0010, SapurV1A.4157s0010, SapurV1A.4234s0010, SapurV1A.4561s0010, SapurV1A.4822s0010, SapurV1A.5140s0010, SapurV1A.5315s0010, SapurV1A.5531s0010, SapurV1A.5970s0010, SapurV1A.6335s0010, SapurV1A.6466s0010,
SapurV1A.6502s0010, SapurV1A.6842s0010, SapurV1A.8654s0010

Regulon: SapurV1A.1151s0090 targets
